Organism: Eucalyptus grandis
Source: EgrandisCyc enzyme list, placed on PMN pathways by enzyme name (computationally predicted pathway/genome database)

Steps:
1. benzyl alcohol + acetyl-CoA => benzyl acetate + coenzyme A (EC 2.3.1.224)
   enzyme: acetyl-coenzyme A:acetyl alcohol acetyltransferase, encoded by Eucgr.G00928, Eucgr.G00931, Eucgr.G01527, Eucgr.G00908, Eucgr.G00918, Eucgr.G00920, Eucgr.G01523, Eucgr.G00924, Eucgr.D01509, Eucgr.L02882
2. benzyl alcohol + benzoyl-CoA => benzyl benzoate + coenzyme A (EC 2.3.1.196)
   enzyme: benzoyl-CoA:benzyl alcohol benzoyltransferase, encoded by Eucgr.E01167, Eucgr.E01159, Eucgr.E01161, Eucgr.E01162, Eucgr.E01163, Eucgr.B01445, Eucgr.B01448, Eucgr.B01447, Eucgr.E01160, Eucgr.L01233, Eucgr.E01165
3. S-adenosyl-L-methionine + salicylate => methylsalicylate + S-adenosyl-L-homocysteine (EC 2.1.1.274)
   enzyme: salicylate 1-O-methyltransferase, encoded by Eucgr.H03323, Eucgr.H03343, Eucgr.H03327, Eucgr.H03340, Eucgr.H03333, Eucgr.H03344, Eucgr.H03336, Eucgr.H03325, Eucgr.B02066, Eucgr.I02408, Eucgr.J02466, Eucgr.H03324, Eucgr.H03338, Eucgr.H03342, Eucgr.H03330, Eucgr.H03334
4. S-adenosyl-L-methionine + benzoate => methyl benzoate + S-adenosyl-L-homocysteine (EC 2.1.1.273)
   enzyme: S-adenosyl-L-methionine:benzoic acid carboxymethyltransferase, encoded by Eucgr.B02066, Eucgr.I02408, Eucgr.J02466

Genes (37): Eucgr.G00928, Eucgr.G00931, Eucgr.G01527, Eucgr.G00908, Eucgr.G00918, Eucgr.G00920, Eucgr.G01523, Eucgr.G00924, Eucgr.D01509, Eucgr.L02882, Eucgr.E01167, Eucgr.E01159, Eucgr.E01161, Eucgr.E01162, Eucgr.E01163, Eucgr.B01445, Eucgr.B01448, Eucgr.B01447, Eucgr.E01160, Eucgr.L01233, Eucgr.E01165, Eucgr.H03323, Eucgr.H03343, Eucgr.H03327, Eucgr.H03340, Eucgr.H03333, Eucgr.H03344, Eucgr.H03336, Eucgr.H03325, Eucgr.B02066, Eucgr.I02408, Eucgr.J02466, Eucgr.H03324, Eucgr.H03338, Eucgr.H03342, Eucgr.H03330, Eucgr.H03334

This is the pathway volatile benzenoid biosynthesis I (ester formation)

Identifier: PWY-4203
Pathway class: Volatile Benzenoid Biosynthesis
Evidence in the reference record: author statement, experimental
References: PMID 15326281, 12732318, 9489012, 14617060, 12226525

Summary (from the reference record of this pathway):
General information: A broad variety of volatile ester compounds have been found to constitute components of complex cocktails in numerous plants emitted to serve in both reproductive and vegetative processes. More than 1.000 low-molecular-weight organic compounds have been identified to date [PMID 15326281], most of them components of floral scents. The flower volatiles function as pollinator attractants but may also be involved in defense mechanism, such as airborne signals to attract natural predators of herbivores [PMID 12732318], to directly repel herbivores or to activate defense-related genes in neighboring plants or healthy tissue in infected plants. Methylbenzoate, methylsalicylate, benzylbenzoate and benzylacetate are found and investigated in floral scents of Clarkia breweri and Arabidopsis thaliana. Together with cinnamoic esters, terpenoids, fatty acid derivatives, C5-branched compounds, and various nitrogen and sulfur containing compounds [PMID 15326281] benzenoid esters form the core of physiologically active volatiles in plants. Certain volatiles such as methylsalicylate and methyl jasmonate (jasmonic acid biosynthesis) are also thought to be involved in cell-to-cell signaling. Special information: The acetyl CoA:acetyl alcohol acetyltransferase (BEAT) catalyzes the formation of benzylacetate in Clarkia breweri which represents 20 to 40% of the total scent output of this plant. Two other major volatiles benzylbenzoate and methylsalicylate account for 5% each of the scent [PMID 9489012]. In Arabidopsis thaliana the emission of methylsalicylate and methylbenzoate has been observed as a response to biotic and abiotic stress. The enzyme(s) catalyzing those reactions SAMT (salicylic acid methyltransferase) and BAMT (benzoic acid methyltransferase) - together with the THeobromine synthase termed as SABATH family - represent a structural related group with no significant sequence similarity to other methyltransferases. The Arabidopsis thaliana gene AtBSMT1 and its ortholog in Arabidopsis lyrata (AlBSMT1) can use both substrates (salicylic acid, benzoic acid) but express different substrate affinities [PMID 14617060]. Benzoyl-coenzyme A (CoA):benzyl alcohol benzoyl transferase (BEBT) identified from Clarkia breweri catalyzes the formation of benzylbenzoate (a major volatile) with a broader substrate specificity towards other alcohols and acetyl CoAs. Interestingly, the most similar protein to BEBT found in Arabidopsis does not accept benzoyl CoA but catalyzes the formation of cis-3-hexen-1-yl acetate, another green-leaf volatile using acetyl CoA as substrate [PMID 12226525].
